Trehalose biosynthesis in Parafrankia soli

Class: Glycan biosynthesis. Proteins placed by automatic annotation (unreviewed entries).

Member: trehalose-phosphatase (EC 3.1.3.12). Genes: BBK14_12830 (A0A1S1R1M6)
  alpha,alpha-trehalose 6-phosphate + H2O = alpha,alpha-trehalose + phosphate [RHEA:23420]
Other members. Genes: BBK14_02880 (A0A1S1QUP1)
